Menaquinone biosynthesis in Lipingzhangella halophila

Class: Quinol/quinone metabolism. Proteins placed by automatic annotation (unreviewed entries).

Sub-pathway: menaquinol from 1,4-dihydroxy-2-naphthoate
Step 1 of 2: 1,4-dihydroxy-2-naphthoate polyprenyltransferase (EC 2.5.1.74). Genes: menA (F4561_001061, A0A7W7W143)
  an all-trans-polyprenyl diphosphate + 1,4-dihydroxy-2-naphthoate + H(+) = a 2-demethylmenaquinol + CO2 + diphosphate [RHEA:26478]
Step 2 of 2: demethylmenaquinone methyltransferase (EC 2.1.1.163). Genes: menG (F4561_000114, A0A7W7W121)
  a 2-demethylmenaquinol + S-adenosyl-L-methionine = a menaquinol + S-adenosyl-L-homocysteine + H(+) [RHEA:42640]

Not placed at a step:
Member: o-succinylbenzoate synthase (EC 4.2.1.113). Genes: menC (F4561_002876, A0A7W7W2S5)
  (1R,6R)-6-hydroxy-2-succinyl-cyclohexa-2,4-diene-1-carboxylate = 2-succinylbenzoate + H2O [RHEA:10196]
Member: 2-succinyl-5-enolpyruvyl-6-hydroxy-3-cyclohexene-1-carboxylic-acid synthase (EC 2.2.1.9). Genes: menD (F4561_002875, A0A7W7W3T7)
  isochorismate + 2-oxoglutarate + H(+) = 5-enolpyruvoyl-6-hydroxy-2-succinyl-cyclohex-3-ene-1-carboxylate + CO2 [RHEA:25593]
Member: 1,4-dihydroxy-2-naphthoyl-CoA synthase (EC 4.1.3.36). Genes: menB (F4561_002877, A0A7W7RHF2)
  2-succinylbenzoyl-CoA + H(+) = 1,4-dihydroxy-2-naphthoyl-CoA + H2O [RHEA:26562]
